Organism: Aspergillus versicolor CBS 583.65. Proteins placed by automatic annotation (unreviewed entries).

Sub-pathway: lanosterol from farnesyl diphosphate
Step 1 of 3: squalene synthase (EC 2.5.1.21). Genes: ASPVEDRAFT_166084 (A0A1L9PHI2)
  2 (2E,6E)-farnesyl diphosphate + NADH + H(+) = squalene + 2 diphosphate + NAD(+) [RHEA:32299]
  2 (2E,6E)-farnesyl diphosphate + NADPH + H(+) = squalene + 2 diphosphate + NADP(+) [RHEA:32295]

Pathway: lanosterol biosynthesis (terpene metabolism) in Aspergillus versicolor CBS 583.65.
